Energy Metabolism in Helcococcus sueciensis DSM 17243
Subsystem of EMBL GEMs Helcococcus sueciensis DSM 17243, a genome-scale metabolic model of Helcococcus sueciensis DSM 17243. It holds 3 reactions and 3 genes.
The model file names no subsystems; reactions are grouped by the subsystem or pathway that their identifiers have in BiGG, VMH, KEGG or MetaCyc, so a group may be only a fragment of its pathway.

- FADH2 + Menaquinone 8 => FAD + Menaquinol 8 in the cytosol. Menaquinone:FAD oxidoreductase, no gene assigned.
- NADH + 2 Rubredoxin oxidized => H+ + NAD+ + 2 Rubredoxin reduced in the cytosol. Rubredoxin oxidoreductase, encoded by WP_027347513.1 and WP_084510067.1.
- 4 H+ + O2 + 4 Rubredoxin reduced => 2 H2O + 4 Rubredoxin oxidized in the cytosol. Rubredoxin oxygen reductase, encoded by WP_027347612.1 and WP_084510067.1.